Glycine biosynthesis in Rothia koreensis

Class: Amino-acid biosynthesis. Proteins placed by automatic annotation (unreviewed entries).

Sub-pathway: glycine from L-serine
Step 1 of 1: glycine hydroxymethyltransferase (EC 2.1.2.1). Genes: glyA (GMA10_06700, A0A7K1LJ12)
  (6R)-5,10-methylene-5,6,7,8-tetrahydrofolate + glycine + H2O = (6S)-5,6,7,8-tetrahydrofolate + L-serine [RHEA:15481]
